UDP-N-acetyl-alpha-D-glucosamine biosynthesis in Arsenicicoccus cauae

Class: Nucleotide-sugar biosynthesis. Proteins placed by automatic annotation (unreviewed entries).

Sub-pathway: UDP-N-acetyl-alpha-D-glucosamine from N-acetyl-alpha-D-glucosamine 1-phosphate
Step 1 of 1: UDP-N-acetylglucosamine diphosphorylase (EC 2.7.7.23); glucosamine-1-phosphate N-acetyltransferase (EC 2.3.1.157). Genes: glmU (GGG17_08545, A0A6I3IEC4)
  N-acetyl-alpha-D-glucosamine 1-phosphate + UTP + H(+) = UDP-N-acetyl-alpha-D-glucosamine + diphosphate [RHEA:13509]
  alpha-D-glucosamine 1-phosphate + acetyl-CoA = N-acetyl-alpha-D-glucosamine 1-phosphate + CoA + H(+) [RHEA:13725]
